EMBL GEMs Marinobacterium profundum PAMC 27536: Cell Envelope Biosynthesis
Organism: Marinobacterium profundum PAMC 27536
128 reactions and 52 genes.
The model file names no subsystems; reactions are grouped by the subsystem or pathway that their identifiers have in BiGG, VMH, KEGG or MetaCyc, so a group may be only a fragment of its pathway.

1. 3-oxoacyl-[acyl-carrier-protein] reductase (n-C4:0), EC 1.1.1.100
   Acetoacetyl-ACP + H+ + NADPH <-> (3R)-3-Hydroxyacyl-[acyl-carrier protein] + NADP+  (cytosol)
   Genes: WP_067288919.1 or WP_067288960.1 or WP_067292297.1 or WP_067298630.1 or WP_067298746.1

2. 3-hydroxyacyl-[acyl-carrier-protein] dehydratase (n-C4:0), EC 4.2.1.58
   (3R)-3-Hydroxyacyl-[acyl-carrier protein] -> But-2-enoyl-[acyl-carrier protein] + H2O  (cytosol)
   Genes: WP_067290527.1 or WP_082708736.1

3. Enoyl-[acyl-carrier-protein] reductase (NADH) (n-C4:0), EC 2.3.1.-
   But-2-enoyl-[acyl-carrier protein] + H+ + NADH -> Butyryl-ACP (n-C4:0ACP) + NAD+  (cytosol)
   Genes: WP_067297999.1 or WP_067298335.1

4. 3-oxoacyl-[acyl-carrier-protein] synthase (n-C6:0), EC 2.3.1.86
   Butyryl-ACP (n-C4:0ACP) + H+ + Malonyl-[acyl-carrier protein] -> 3-Oxohexanoyl-[acyl-carrier protein] + Acyl carrier protein + CO2  (cytosol)
   Genes: WP_067290531.1 or WP_067292291.1 or WP_067292887.1 or WP_067296634.1

5. 3-oxoacyl-[acyl-carrier-protein] reductase (n-C6:0), EC 2.3.1.86
   3-Oxohexanoyl-[acyl-carrier protein] + H+ + NADPH <-> (R)-3-Hydroxyhexanoyl-[acyl-carrier protein] + NADP+  (cytosol)
   Genes: WP_067288919.1 or WP_067288960.1 or WP_067292297.1 or WP_067298630.1 or WP_067298746.1

6. 3-hydroxyacyl-[acyl-carrier-protein] dehydratase (n-C6:0), EC 4.2.1.59
   (R)-3-Hydroxyhexanoyl-[acyl-carrier protein] -> H2O + Trans-Hex-2-enoyl-[acyl-carrier protein]  (cytosol)
   Genes: WP_067290527.1 or WP_082708736.1

7. Enoyl-[acyl-carrier-protein] reductase (NADH) (n-C6:0), EC 2.3.1.-
   H+ + NADH + Trans-Hex-2-enoyl-[acyl-carrier protein] -> Hexanoyl-ACP (n-C6:0ACP) + NAD+  (cytosol)
   Genes: WP_067297999.1 or WP_067298335.1

8. 3-oxoacyl-[acyl-carrier-protein] synthase (n-C8:0), EC 2.3.1.86
   H+ + Hexanoyl-ACP (n-C6:0ACP) + Malonyl-[acyl-carrier protein] -> 3-Oxooctanoyl-[acyl-carrier protein] + Acyl carrier protein + CO2  (cytosol)
   Genes: WP_067290531.1 or WP_067292291.1 or WP_067292887.1 or WP_067296634.1

9. 3-oxoacyl-[acyl-carrier-protein] reductase (n-C8:0), EC 2.3.1.86
   3-Oxooctanoyl-[acyl-carrier protein] + H+ + NADPH <-> (R)-3-Hydroxyoctanoyl-[acyl-carrier protein] + NADP+  (cytosol)
   Genes: WP_067288919.1 or WP_067288960.1 or WP_067292297.1 or WP_067298630.1 or WP_067298746.1

10. 3-hydroxyacyl-[acyl-carrier-protein] dehydratase (n-C8:0), EC 4.2.1.59
   (R)-3-Hydroxyoctanoyl-[acyl-carrier protein] -> H2O + Trans-Oct-2-enoyl-[acyl-carrier protein]  (cytosol)
   Genes: WP_067290527.1 or WP_082708736.1

11. Enoyl-[acyl-carrier-protein] reductase (NADH) (n-C8:0), EC 2.3.1.-
   H+ + NADH + Trans-Oct-2-enoyl-[acyl-carrier protein] -> NAD+ + Octanoyl-ACP (n-C8:0ACP)  (cytosol)
   Genes: WP_067297999.1 or WP_067298335.1

12. 3-oxoacyl-[acyl-carrier-protein] synthase (n-C10:0), EC 2.3.1.86
   H+ + Malonyl-[acyl-carrier protein] + Octanoyl-ACP (n-C8:0ACP) -> 3-Oxodecanoyl-[acyl-carrier protein] + Acyl carrier protein + CO2  (cytosol)
   Genes: WP_067290531.1 or WP_067292291.1 or WP_067292887.1 or WP_067296634.1

13. 3-oxoacyl-[acyl-carrier-protein] reductase (n-C10:0), EC 2.3.1.86
   3-Oxodecanoyl-[acyl-carrier protein] + H+ + NADPH <-> (R)-3-Hydroxydecanoyl-[acyl-carrier protein] + NADP+  (cytosol)
   Genes: WP_067288919.1 or WP_067288960.1 or WP_067292297.1 or WP_067298630.1 or WP_067298746.1

14. 3-hydroxyacyl-[acyl-carrier-protein] dehydratase (n-C10:0), EC 4.2.1.59
   (R)-3-Hydroxydecanoyl-[acyl-carrier protein] -> H2O + Trans-Dec-2-enoyl-[acyl-carrier protein]  (cytosol)
   Genes: WP_067290527.1 or WP_082708736.1

15. Enoyl-[acyl-carrier-protein] reductase (NADH) (n-C10:0), EC 2.3.1.-
   H+ + NADH + Trans-Dec-2-enoyl-[acyl-carrier protein] -> Decanoyl-ACP (n-C10:0ACP) + NAD+  (cytosol)
   Genes: WP_067297999.1 or WP_067298335.1

16. 3-oxoacyl-[acyl-carrier-protein] synthase (n-C12:0), EC 2.3.1.86
   Decanoyl-ACP (n-C10:0ACP) + H+ + Malonyl-[acyl-carrier protein] -> 3-Oxododecanoyl-[acyl-carrier protein] + Acyl carrier protein + CO2  (cytosol)
   Genes: WP_067290531.1 or WP_067292291.1 or WP_067292887.1 or WP_067296634.1

17. 3-oxoacyl-[acyl-carrier-protein] reductase (n-C12:0), EC 2.3.1.86
   3-Oxododecanoyl-[acyl-carrier protein] + H+ + NADPH <-> (R)-3-Hydroxydodecanoyl-[acyl-carrier protein] + NADP+  (cytosol)
   Genes: WP_067288919.1 or WP_067288960.1 or WP_067292297.1 or WP_067298630.1 or WP_067298746.1

18. 3-hydroxyacyl-[acyl-carrier-protein] dehydratase (n-C12:0), EC 4.2.1.59
   (R)-3-Hydroxydodecanoyl-[acyl-carrier protein] -> H2O + Trans-Dodec-2-enoyl-[acyl-carrier protein]  (cytosol)
   Genes: WP_067290527.1 or WP_082708736.1

19. Enoyl-[acyl-carrier-protein] reductase (NADH) (n-C12:0), EC 2.3.1.-
   H+ + NADH + Trans-Dodec-2-enoyl-[acyl-carrier protein] -> Dodecanoyl-ACP (n-C12:0ACP) + NAD+  (cytosol)
   Genes: WP_067297999.1 or WP_067298335.1

20. 3-oxoacyl-[acyl-carrier-protein] synthase (n-C14:0), EC 2.3.1.86
   Dodecanoyl-ACP (n-C12:0ACP) + H+ + Malonyl-[acyl-carrier protein] -> 3-Oxotetradecanoyl-[acyl-carrier protein] + Acyl carrier protein + CO2  (cytosol)
   Genes: WP_067290531.1 or WP_067292291.1 or WP_067292887.1 or WP_067296634.1

21. 3-oxoacyl-[acyl-carrier-protein] reductase (n-C14:0), EC 2.3.1.86
   3-Oxotetradecanoyl-[acyl-carrier protein] + H+ + NADPH <-> (R)-3-Hydroxytetradecanoyl-[acyl-carrier protein] + NADP+  (cytosol)
   Genes: WP_067288919.1 or WP_067288960.1 or WP_067292297.1 or WP_067298630.1 or WP_067298746.1

22. 3-hydroxyacyl-[acyl-carrier-protein] dehydratase (n-C14:0), EC 4.2.1.59
   (R)-3-Hydroxytetradecanoyl-[acyl-carrier protein] -> H2O + Trans-Tetradec-2-enoyl-[acyl-carrier protein]  (cytosol)
   Genes: WP_067290527.1 or WP_082708736.1

23. Enoyl-[acyl-carrier-protein] reductase (NADH) (n-C14:0), EC 2.3.1.-
   H+ + NADH + Trans-Tetradec-2-enoyl-[acyl-carrier protein] -> Myristoyl-ACP (n-C14:0ACP) + NAD+  (cytosol)
   Genes: WP_067297999.1 or WP_067298335.1

24. 3-oxoacyl-[acyl-carrier-protein] synthase (n-C16:0), EC 2.3.1.86
   H+ + Malonyl-[acyl-carrier protein] + Myristoyl-ACP (n-C14:0ACP) -> 3-Oxohexadecanoyl-[acyl-carrier protein] + Acyl carrier protein + CO2  (cytosol)
   Genes: WP_067290531.1 or WP_067292291.1 or WP_067292887.1 or WP_067296634.1

25. 3-oxoacyl-[acyl-carrier-protein] reductase (n-C16:0), EC 2.3.1.86
   3-Oxohexadecanoyl-[acyl-carrier protein] + H+ + NADPH <-> R-3-hydroxypalmitoyl-[acyl-carrier protein] + NADP+  (cytosol)
   Genes: WP_067288919.1 or WP_067288960.1 or WP_067292297.1 or WP_067298630.1 or WP_067298746.1

26. 3-hydroxyacyl-[acyl-carrier-protein] dehydratase (n-C16:0), EC 4.2.1.59
   R-3-hydroxypalmitoyl-[acyl-carrier protein] -> H2O + Trans-Hexadec-2-enoyl-[acyl-carrier protein]  (cytosol)
   Genes: WP_067290527.1 or WP_082708736.1

27. Enoyl-[acyl-carrier-protein] reductase (NADH) (n-C16:0), EC 1.3.1.9
   H+ + NADH + Trans-Hexadec-2-enoyl-[acyl-carrier protein] -> NAD+ + Palmitoyl-ACP (n-C16:0ACP)  (cytosol)
   Genes: WP_067297999.1 or WP_067298335.1

28. 3-oxoacyl-[acyl-carrier-protein] synthase (n-C18:0), EC 2.3.1.41
   H+ + Malonyl-[acyl-carrier protein] + Palmitoyl-ACP (n-C16:0ACP) -> 3-Oxooctadecanoyl-[acyl-carrier protein] + Acyl carrier protein + CO2  (cytosol)
   Genes: WP_067290531.1 or WP_067292291.1 or WP_067292887.1 or WP_067296634.1

29. 3-oxoacyl-[acyl-carrier-protein] reductase (n-C18:0), EC 1.1.1.100
   3-Oxooctadecanoyl-[acyl-carrier protein] + H+ + NADPH <-> (R)-3-Hydroxyoctadecanoyl-[acyl-carrier protein] + NADP+  (cytosol)
   Genes: WP_067288919.1 or WP_067288960.1 or WP_067292297.1 or WP_067298630.1 or WP_067298746.1

30. 3-hydroxyacyl-[acyl-carrier-protein] dehydratase (n-C18:0), EC 4.2.1.61
   (R)-3-Hydroxyoctadecanoyl-[acyl-carrier protein] -> H2O + Trans-octadec-2-enoyl-[acyl-carrier protein]  (cytosol)
   Genes: WP_067290527.1 or WP_082708736.1

31. Enoyl-[acyl-carrier-protein] reductase (NADH) (n-C18:0), EC 1.3.1.9
   H+ + NADH + Trans-octadec-2-enoyl-[acyl-carrier protein] -> NAD+ + Octadecanoyl-ACP (n-C18:0ACP)  (cytosol)
   Genes: WP_067297999.1 or WP_067298335.1

32. Enoyl-[acyl-carrier-protein] reductase (NADPH) (n-C18:0), EC 1.3.1.10
   H+ + NADPH + Trans-octadec-2-enoyl-[acyl-carrier protein] -> NADP+ + Octadecanoyl-ACP (n-C18:0ACP)  (cytosol)
   Genes: WP_067297999.1

33. Acyl-[acyl-carrier-protein] synthetase (n-C14:0), EC 6.2.1.20
   Acyl carrier protein + ATP + Tetradecanoate (n-C14:0) -> AMP + Myristoyl-ACP (n-C14:0ACP) + Diphosphate  (cytosol)
   Genes: WP_067295963.1

34. Fatty-acyl-ACP hydrolase, EC 3.1.2.14
   H2O + Myristoyl-ACP (n-C14:0ACP) -> Acyl carrier protein + H+ + Tetradecanoate (n-C14:0)  (cytosol)
   Genes: WP_067291983.1

35. Acyl-[acyl-carrier-protein] synthetase  (n-C14:1), EC 6.2.1.20
   Acyl carrier protein + ATP + Tetradecenoate (n-C14:1) -> AMP + Diphosphate + Cis-tetradec-7-enoyl-[acyl-carrier protein] (n-C14:1)  (cytosol)
   Genes: WP_067295963.1

36. 3-oxoacyl-[acyl-carrier-protein] synthase (n-C16:1), EC 2.3.1.41
   H+ + Malonyl-[acyl-carrier protein] + Cis-tetradec-7-enoyl-[acyl-carrier protein] (n-C14:1) -> 3-oxo-cis-palm-9-eoyl-[acyl-carrier protein] + Acyl carrier protein + CO2  (cytosol)
   Genes: WP_067290531.1 or WP_067292887.1 or WP_067296634.1

37. 3-oxoacyl-[acyl-carrier-protein] reductase (n-C16:1), EC 1.1.1.100
   3-oxo-cis-palm-9-eoyl-[acyl-carrier protein] + H+ + NADPH -> (R)-3-hydroxy-cis-palm-9-eoyl-[acyl-carrier protein] + NADP+  (cytosol)
   Genes: WP_067288919.1 or WP_067288960.1 or WP_067292297.1 or WP_067298630.1 or WP_067298746.1

38. 3-hydroxyacyl-[acyl-carrier-protein] dehydratase (n-C16:1), EC 4.2.1.61
   (R)-3-hydroxy-cis-palm-9-eoyl-[acyl-carrier protein] -> H2O + Trans-3-cis-9-palmitoleoyl-[acyl-carrier protein]  (cytosol)
   Genes: WP_067290527.1 or WP_082708736.1

39. Enoyl-[acyl-carrier-protein] reductase (NADH) (n-C16:1), EC 1.3.1.9
   H+ + NADH + Trans-3-cis-9-palmitoleoyl-[acyl-carrier protein] -> Cis-hexadec-9-enoyl-[acyl-carrier protein] (n-C16:1) + NAD+  (cytosol)
   Genes: WP_067297999.1 or WP_067298335.1

40. 3-oxoacyl-[acyl-carrier-protein] synthase (n-C18:1), EC 2.3.1.179
   H+ + Cis-hexadec-9-enoyl-[acyl-carrier protein] (n-C16:1) + Malonyl-[acyl-carrier protein] -> 3-oxo-cis-vacc-11-enoyl-[acyl-carrier protein] + Acyl carrier protein + CO2  (cytosol)
   Genes: WP_067290531.1 or WP_067292291.1 or WP_067292887.1

41. 3-oxoacyl-[acyl-carrier-protein] reductase (n-C18:1), EC 1.1.1.100
   3-oxo-cis-vacc-11-enoyl-[acyl-carrier protein] + H+ + NADPH -> (R)-3-hydroxy-cis-vacc-11-enoyl-[acyl-carrier protein] + NADP+  (cytosol)
   Genes: WP_067288919.1 or WP_067288960.1 or WP_067292297.1 or WP_067298630.1 or WP_067298746.1

42. 3-hydroxyacyl-[acyl-carrier-protein] dehydratase (n-C18:1), EC 4.2.1.61
   (R)-3-hydroxy-cis-vacc-11-enoyl-[acyl-carrier protein] -> H2O + Trans-3-cis-11-vacceoyl-[acyl-carrier protein]  (cytosol)
   Genes: WP_067290527.1 or WP_082708736.1

43. Enoyl-[acyl-carrier-protein] reductase (NADH) (n-C18:1), EC 1.3.1.9
   H+ + NADH + Trans-3-cis-11-vacceoyl-[acyl-carrier protein] -> NAD+ + Cis-octadec-11-enoyl-[acyl-carrier protein] (n-C18:1)  (cytosol)
   Genes: WP_067297999.1 or WP_067298335.1

44. Enoyl-[acyl-carrier-protein] reductase (NADPH) (n-C18:1), EC 1.3.1.10
   H+ + NADPH + Trans-3-cis-11-vacceoyl-[acyl-carrier protein] -> NADP+ + Cis-octadec-11-enoyl-[acyl-carrier protein] (n-C18:1)  (cytosol)
   Genes: WP_067297999.1

45. Acyl-[acyl-carrier-protein] synthetase  (n-C16:0), EC 6.2.1.20
   Acyl carrier protein + ATP + Hexadecanoate (n-C16:0) -> AMP + Palmitoyl-ACP (n-C16:0ACP) + Diphosphate  (cytosol)
   Genes: WP_067295963.1

46. Fatty-acyl-ACP hydrolase, EC 3.1.2.14
   H2O + Palmitoyl-ACP (n-C16:0ACP) -> Acyl carrier protein + H+ + Hexadecanoate (n-C16:0)  (cytosol)
   Genes: WP_067291983.1

47. Acyl-[acyl-carrier-protein] synthetase  (n-C16:1)
   Acyl carrier protein + ATP + Hexadecenoate (n-C16:1) -> AMP + Cis-hexadec-9-enoyl-[acyl-carrier protein] (n-C16:1) + Diphosphate  (cytosol)
   Genes: WP_067295963.1

48. Fatty-acyl-ACP hydrolase, EC 3.1.2.14
   H2O + Cis-hexadec-9-enoyl-[acyl-carrier protein] (n-C16:1) -> Acyl carrier protein + H+ + Hexadecenoate (n-C16:1)  (cytosol)
   Genes: WP_067291983.1

49. Acyl-[acyl-carrier-protein] synthetase  (n-C18:1)
   Acyl carrier protein + ATP + Octadecenoate (n-C18:1) -> AMP + Cis-octadec-11-enoyl-[acyl-carrier protein] (n-C18:1) + Diphosphate  (cytosol)
   Genes: WP_067295963.1

50. Acyl-[acyl-carrier-protein] synthetase  (n-C18:0), EC 6.2.1.20
   Acyl carrier protein + ATP + Octadecanoate (n-C18:0) -> AMP + Octadecanoyl-ACP (n-C18:0ACP) + Diphosphate  (cytosol)
   Genes: WP_067295963.1

51. Acyl-[acyl-carrier-protein] synthetase  (n-C12:0), EC 6.2.1.
   Acyl carrier protein + ATP + Dodecanoate (n-C12:0) -> AMP + Dodecanoyl-ACP (n-C12:0ACP) + Diphosphate  (cytosol)
   Genes: WP_067295963.1

52. Fatty-acyl-ACP hydrolase, EC 3.1.2.21
   Dodecanoyl-ACP (n-C12:0ACP) + H2O -> Acyl carrier protein + Dodecanoate (n-C12:0) + H+  (cytosol)
   Genes: WP_067291983.1

53. Acyl-[acyl-carrier-protein] synthetase  (n-C10:0), EC 6.2.1.20
   Acyl carrier protein + ATP + Decanoate (n-C10:0) -> AMP + Decanoyl-ACP (n-C10:0ACP) + Diphosphate  (cytosol)
   Genes: WP_067295963.1

54. Fatty-acyl-ACP hydrolase, EC 3.1.2.21
   Decanoyl-ACP (n-C10:0ACP) + H2O -> Acyl carrier protein + Decanoate (n-C10:0) + H+  (cytosol)
   Genes: WP_067291983.1

55. Acyl-[acyl-carrier-protein] synthetase  (n-C8:0), EC 6.2.1.
   Acyl carrier protein + ATP + Octanoate (n-C8:0) -> AMP + Octanoyl-ACP (n-C8:0ACP) + Diphosphate  (cytosol)
   Genes: WP_067295963.1

56. Fatty-acyl-ACP hydrolase, EC 3.1.2.21
   H2O + Octanoyl-ACP (n-C8:0ACP) -> Acyl carrier protein + H+ + Octanoate (n-C8:0)  (cytosol)
   Genes: WP_067291983.1

57. Enoyl-[acyl-carrier-protein] reductase (NADPH) (n-C16:1), EC 1.3.1.10
   H+ + NADPH + Trans-3-cis-9-palmitoleoyl-[acyl-carrier protein] -> Cis-hexadec-9-enoyl-[acyl-carrier protein] (n-C16:1) + NADP+  (cytosol)
   Genes: WP_067297999.1

58. Fatty-acyl-ACP hydrolase, EC 3.1.2.14
   H2O + Cis-tetradec-7-enoyl-[acyl-carrier protein] (n-C14:1) -> Acyl carrier protein + H+ + Tetradecenoate (n-C14:1)  (cytosol)
   Genes: WP_067291983.1

59. Enoyl-[acyl-carrier-protein] reductase (NADPH) (n-C16:0), EC 1.3.1.10
   H+ + NADPH + Trans-Hexadec-2-enoyl-[acyl-carrier protein] -> NADP+ + Palmitoyl-ACP (n-C16:0ACP)  (cytosol)
   Genes: WP_067297999.1

60. Enoyl-[acyl-carrier-protein] reductase (NADPH) (n-C14:0), EC 2.3.1.86
   H+ + NADPH + Trans-Tetradec-2-enoyl-[acyl-carrier protein] -> Myristoyl-ACP (n-C14:0ACP) + NADP+  (cytosol)
   Genes: WP_067297999.1

61. Enoyl-[acyl-carrier-protein] reductase (NADPH) (n-C12:0), EC 2.3.1.86
   H+ + NADPH + Trans-Dodec-2-enoyl-[acyl-carrier protein] -> Dodecanoyl-ACP (n-C12:0ACP) + NADP+  (cytosol)
   Genes: WP_067297999.1

62. Enoyl-[acyl-carrier-protein] reductase (NADPH) (n-C10:0), EC 2.3.1.86
   H+ + NADPH + Trans-Dec-2-enoyl-[acyl-carrier protein] -> Decanoyl-ACP (n-C10:0ACP) + NADP+  (cytosol)
   Genes: WP_067297999.1

63. Trans-2-decenoyl-ACP isomerase
   Trans-Dec-2-enoyl-[acyl-carrier protein] <-> Cis-dec-3-enoyl-[acyl-carrier protein] (n-C10:1)  (cytosol)
   Genes: WP_067290527.1

64. 3-oxoacyl-[acyl-carrier-protein] synthase (n-C12:1), EC 2.3.1.41
   Cis-dec-3-enoyl-[acyl-carrier protein] (n-C10:1) + H+ + Malonyl-[acyl-carrier protein] -> 3-oxo-cis-dodec-5-enoyl-[acyl-carrier protein] + Acyl carrier protein + CO2  (cytosol)
   Genes: WP_067290531.1 or WP_067292887.1 or WP_067296634.1

65. 3-oxoacyl-[acyl-carrier-protein] reductase (n-C12:1), EC 1.1.1.100
   3-oxo-cis-dodec-5-enoyl-[acyl-carrier protein] + H+ + NADPH -> (R)-3-hydroxy-cis-dodec-5-enoyl-[acyl-carrier protein] + NADP+  (cytosol)
   Genes: WP_067288919.1 or WP_067288960.1 or WP_067292297.1 or WP_067298630.1 or WP_067298746.1

66. 3-hydroxyacyl-[acyl-carrier-protein] dehydratase (n-C12:1), EC 4.2.1.61
   (R)-3-hydroxy-cis-dodec-5-enoyl-[acyl-carrier protein] -> H2O + Trans-3-cis-5-dodecenoyl-[acyl-carrier protein]  (cytosol)
   Genes: WP_067290527.1 or WP_082708736.1

67. Enoyl-[acyl-carrier-protein] reductase (NADH) (n-C12:1), EC 1.3.1.9
   H+ + NADH + Trans-3-cis-5-dodecenoyl-[acyl-carrier protein] -> Cis-dodec-5-enoyl-[acyl-carrier protein] (n-C12:1) + NAD+  (cytosol)
   Genes: WP_067297999.1 or WP_067298335.1

68. 3-oxoacyl-[acyl-carrier-protein] synthase (n-C14:1), EC 2.3.1.41
   Cis-dodec-5-enoyl-[acyl-carrier protein] (n-C12:1) + H+ + Malonyl-[acyl-carrier protein] -> 3-oxo-cis-myristol-7-eoyl-[acyl-carrier protein] + Acyl carrier protein + CO2  (cytosol)
   Genes: WP_067290531.1 or WP_067292887.1 or WP_067296634.1

69. 3-oxoacyl-[acyl-carrier-protein] reductase (n-C14:1), EC 1.1.1.100
   3-oxo-cis-myristol-7-eoyl-[acyl-carrier protein] + H+ + NADPH -> (R)-3-hydroxy-cis-myristol-7-eoyl-[acyl-carrier protein] + NADP+  (cytosol)
   Genes: WP_067288919.1 or WP_067288960.1 or WP_067292297.1 or WP_067298630.1 or WP_067298746.1

70. 3-hydroxyacyl-[acyl-carrier-protein] dehydratase (n-C14:1), EC 4.2.1.61
   (R)-3-hydroxy-cis-myristol-7-eoyl-[acyl-carrier protein] -> H2O + Trans-3-cis-7-myristoleoyl-[acyl-carrier protein]  (cytosol)
   Genes: WP_067290527.1 or WP_082708736.1

71. Enoyl-[acyl-carrier-protein] reductase (NADH) (n-C14:1), EC 1.3.1.9
   H+ + NADH + Trans-3-cis-7-myristoleoyl-[acyl-carrier protein] -> NAD+ + Cis-tetradec-7-enoyl-[acyl-carrier protein] (n-C14:1)  (cytosol)
   Genes: WP_067297999.1 or WP_067298335.1

72. Enoyl-[acyl-carrier-protein] reductase (NADPH) (n-C14:1), EC 1.3.1.10
   H+ + NADPH + Trans-3-cis-7-myristoleoyl-[acyl-carrier protein] -> NADP+ + Cis-tetradec-7-enoyl-[acyl-carrier protein] (n-C14:1)  (cytosol)
   Genes: WP_067297999.1

73. Enoyl-[acyl-carrier-protein] reductase (NADPH) (n-C12:1), EC 1.3.1.10
   H+ + NADPH + Trans-3-cis-5-dodecenoyl-[acyl-carrier protein] -> Cis-dodec-5-enoyl-[acyl-carrier protein] (n-C12:1) + NADP+  (cytosol)
   Genes: WP_067297999.1

74. Enoyl-[acyl-carrier-protein] reductase (NADPH) (n-C8:0), EC 2.3.1.86
   H+ + NADPH + Trans-Oct-2-enoyl-[acyl-carrier protein] -> NADP+ + Octanoyl-ACP (n-C8:0ACP)  (cytosol)
   Genes: WP_067297999.1

75. Enoyl-[acyl-carrier-protein] reductase (NADPH) (n-C6:0), EC 2.3.1.86
   H+ + NADPH + Trans-Hex-2-enoyl-[acyl-carrier protein] -> Hexanoyl-ACP (n-C6:0ACP) + NADP+  (cytosol)
   Genes: WP_067297999.1

76. Enoyl-[acyl-carrier-protein] reductase (NADPH) (n-C4:0), EC 2.3.1.86
   But-2-enoyl-[acyl-carrier protein] + H+ + NADPH -> Butyryl-ACP (n-C4:0ACP) + NADP+  (cytosol)
   Genes: WP_067297999.1

77. D-alanine-D-alanine ligase (reversible), EC 6.3.2.4
   2 D-Alanine + ATP <-> ADP + D-Alanyl-D-alanine + H+ + Phosphate  (cytosol)
   Genes: WP_067298767.1

78. UDP-N-acetylmuramoyl-L-alanyl-D-glutamyl-meso-2,6-diaminopimeloyl-D-alanyl-D-alanine synthetase, EC 6.3.2.10
   D-Alanyl-D-alanine + ATP + UDP-N-acetylmuramoyl-L-alanyl-D-gamma-glutamyl-meso-2,6-diaminopimelate -> ADP + H+ + Phosphate + UDP-N-acetylmuramoyl-L-alanyl-D-glutamyl-meso-2,6-diaminopimeloyl-D-alanyl-D-alanine  (cytosol)
   Genes: WP_067298773.1

79. Phospho-N-acetylmuramoyl-pentapeptide-transferase (meso-2,6-diaminopimelate), EC 2.7.8.13
   Undecaprenyl phosphate + UDP-N-acetylmuramoyl-L-alanyl-D-glutamyl-meso-2,6-diaminopimeloyl-D-alanyl-D-alanine -> Undecaprenyl-diphospho-N-acetylmuramoyl-L-alanyl-D-glutamyl-meso-2,6-diaminopimeloyl-D-alanyl-D-alanine + UMP  (cytosol)
   Genes: WP_067298772.1

80. UDP-N-acetylglucosamine-N-acetylmuramyl-(pentapeptide)pyrophosphoryl-undecaprenol N-acetylglucosamine transferase, EC 2.4.1.227
   UDP-N-acetyl-D-glucosamine + Undecaprenyl-diphospho-N-acetylmuramoyl-L-alanyl-D-glutamyl-meso-2,6-diaminopimeloyl-D-alanyl-D-alanine -> H+ + Undecaprenyl-diphospho-N-acetylmuramoyl-(N-acetylglucosamine)-L-ala-D-glu-meso-2,6-diaminopimeloyl-D-ala-D-ala + UDP  (cytosol)
   Genes: WP_067298769.1

81. Fatty-acid-CoA ligase (decanoate transport via vectoral Co-A coupling)
   ATP [cytosol] + CoA [cytosol] + Decanoate (n-C10:0) [periplasm] + H+ [periplasm] -> AMP [cytosol] + Decanoyl-CoA (n-C10:0CoA) [cytosol] + H+ [cytosol] + Diphosphate [cytosol]
   Genes: WP_067288610.1 or WP_067291140.1 or WP_067292559.1 or WP_067298687.1

82. Fatty-acid-CoA ligase (dodecanoate transport via vectoral Co-A coupling)
   ATP [cytosol] + CoA [cytosol] + Dodecanoate (n-C12:0) [periplasm] + H+ [periplasm] -> AMP [cytosol] + Dodecanoyl-CoA (n-C12:0CoA) [cytosol] + H+ [cytosol] + Diphosphate [cytosol]
   Genes: WP_067288610.1 or WP_067291140.1 or WP_067292559.1 or WP_067298687.1

83. Fatty-acid-CoA ligase (tetradecanoate transport via vectoral Co-A coupling)
   ATP [cytosol] + CoA [cytosol] + H+ [periplasm] + Tetradecanoate (n-C14:0) [periplasm] -> AMP [cytosol] + H+ [cytosol] + Diphosphate [cytosol] + Tetradecanoyl-CoA (n-C14:0CoA) [cytosol]
   Genes: WP_067288610.1 or WP_067291140.1 or WP_067292559.1 or WP_067298687.1

84. Fatty-acid-CoA thioesterase (tetradecanoate), EC 3.1.2.2
   H2O + Tetradecanoyl-CoA (n-C14:0CoA) -> CoA + H+ + Tetradecanoate (n-C14:0)  (cytosol)
   Genes: WP_067287019.1

85. Fatty-acid-CoA ligase (tetradecenoate transport via vectoral Co-A coupling)
   ATP [cytosol] + CoA [cytosol] + H+ [periplasm] + Tetradecenoate (n-C14:1) [periplasm] -> AMP [cytosol] + H+ [cytosol] + Diphosphate [cytosol] + Tetradecenoyl-CoA (n-C14:1CoA) [cytosol]
   Genes: WP_067288610.1 or WP_067298687.1

86. Fatty-acid-CoA ligase (hexadecanoate transport via vectoral Co-A coupling)
   ATP [cytosol] + CoA [cytosol] + H+ [periplasm] + Hexadecanoate (n-C16:0) [periplasm] -> AMP [cytosol] + H+ [cytosol] + Palmitoyl-CoA (n-C16:0CoA) [cytosol] + Diphosphate [cytosol]
   Genes: WP_067288610.1 or WP_067291140.1 or WP_067292559.1 or WP_067298687.1

87. Fatty-acid-CoA thioesterase (hexadecanoate), EC 3.1.2.22
   H2O + Palmitoyl-CoA (n-C16:0CoA) -> CoA + H+ + Hexadecanoate (n-C16:0)  (cytosol)
   Genes: WP_067287019.1

88. Fatty-acid-CoA ligase (hexadecenoate transport via vectoral Co-A coupling)
   ATP [cytosol] + CoA [cytosol] + H+ [periplasm] + Hexadecenoate (n-C16:1) [periplasm] -> AMP [cytosol] + H+ [cytosol] + Hexadecenoyl-CoA (n-C16:1CoA) [cytosol] + Diphosphate [cytosol]
   Genes: WP_067288610.1 or WP_067298687.1

89. Fatty-acid-CoA thioesterase (hexadecenoate)
   H2O + Hexadecenoyl-CoA (n-C16:1CoA) -> CoA + H+ + Hexadecenoate (n-C16:1)  (cytosol)
   Genes: WP_067287019.1

90. Fatty-acid-CoA ligase (octadecanoate transport via vectoral Co-A coupling)
   ATP [cytosol] + CoA [cytosol] + H+ [periplasm] + Octadecanoate (n-C18:0) [periplasm] -> AMP [cytosol] + H+ [cytosol] + Diphosphate [cytosol] + Stearoyl-CoA (n-C18:0CoA) [cytosol]
   Genes: WP_067288610.1 or WP_067298687.1

91. Fatty-acid-CoA ligase (octadecenoate transport via vectoral Co-A coupling)
   ATP [cytosol] + CoA [cytosol] + H+ [periplasm] + Octadecenoate (n-C18:1) [periplasm] -> AMP [cytosol] + H+ [cytosol] + Octadecenoyl-CoA (n-C18:1CoA) [cytosol] + Diphosphate [cytosol]
   Genes: WP_067288610.1 or WP_067298687.1

92. Fatty-acid-CoA ligase (hexanoate transport via vectoral Co-A coupling)
   ATP [cytosol] + CoA [cytosol] + H+ [periplasm] + Hexanoate (n-C6:0) [periplasm] -> AMP [cytosol] + H+ [cytosol] + Hexanoyl-CoA (n-C6:0CoA) [cytosol] + Diphosphate [cytosol]
   Genes: WP_067288610.1 or WP_067291140.1 or WP_067292559.1 or WP_067298687.1

93. Fatty-acid-CoA ligase (octanoate transport via vectoral Co-A coupling)
   ATP [cytosol] + CoA [cytosol] + H+ [periplasm] + Octanoate (n-C8:0) [periplasm] -> AMP [cytosol] + H+ [cytosol] + Octanoyl-CoA (n-C8:0CoA) [cytosol] + Diphosphate [cytosol]
   Genes: WP_067288610.1 or WP_067291140.1 or WP_067292559.1 or WP_067298687.1

94. Glucosamine-1-phosphate N-acetyltransferase, EC 2.3.1.157
   Acetyl-CoA + D-Glucosamine 1-phosphate -> N-Acetyl-D-glucosamine 1-phosphate + CoA + H+  (cytosol)
   Genes: WP_067289262.1

95. UDP-N-acetylglucosamine diphosphorylase, EC 2.7.7.23
   N-Acetyl-D-glucosamine 1-phosphate + H+ + UTP -> Diphosphate + UDP-N-acetyl-D-glucosamine  (cytosol)
   Genes: WP_067289262.1

96. UDP-N-acetylglucosamine 1-carboxyvinyltransferase, EC 2.5.1.7
   Phosphoenolpyruvate + UDP-N-acetyl-D-glucosamine -> Phosphate + UDP-N-acetyl-3-O-(1-carboxyvinyl)-D-glucosamine  (cytosol)
   Genes: WP_067298644.1

97. UDP-N-acetylenolpyruvoylglucosamine reductase, EC 1.3.1.98
   H+ + NADPH + UDP-N-acetyl-3-O-(1-carboxyvinyl)-D-glucosamine -> NADP+ + UDP-N-acetylmuramate  (cytosol)
   Genes: WP_082708700.1

98. UDP-N-acetylmuramoyl-L-alanine synthetase, EC 6.3.2.8
   L-Alanine + ATP + UDP-N-acetylmuramate -> ADP + H+ + Phosphate + UDP-N-acetylmuramoyl-L-alanine  (cytosol)
   Genes: WP_067298768.1

99. UDP-N-acetylmuramoyl-L-alanyl-D-glutamate synthetase, EC 6.3.2.9
   ATP + D-Glutamate + UDP-N-acetylmuramoyl-L-alanine -> ADP + H+ + Phosphate + UDP-N-acetylmuramoyl-L-alanyl-D-glutamate  (cytosol)
   Genes: WP_067298771.1

100. UDP-N-acetylmuramoyl-L-alanyl-D-glutamyl-meso-2,6-diaminopimelate synthetase, EC 6.3.2.13
   Meso-2,6-Diaminoheptanedioate + ATP + UDP-N-acetylmuramoyl-L-alanyl-D-glutamate -> ADP + H+ + Phosphate + UDP-N-acetylmuramoyl-L-alanyl-D-gamma-glutamyl-meso-2,6-diaminopimelate  (cytosol)
   Genes: WP_067298774.1

101. Alpha-D-glucose cytidylyltransferase, EC 2.7.7.33
   CTP + D-Glucose 1-phosphate + H+ <-> Diphosphate + CDP-glucose  (cytosol)

102. CDP glucose 4 6 dehydratase, EC 4.2.1.45
   CDP-glucose -> H2O + CDP-4-dehydro-6-deoxy-D-glucose  (cytosol)

103. CDP 4 dehydro 6 deoxyglucose reductase
   H+ + NADH + CDP-4-dehydro-6-deoxy-D-glucose -> H2O + NAD+ + CDP-4-dehydro-3-6-dideoxy-D-glucose  (cytosol)

104. CDP abequose synthase
   H+ + NADH + CDP-4-dehydro-3-6-dideoxy-D-glucose -> NAD+ + CDP-abequose  (cytosol)

105. Abequosyl transferase
   CDP-abequose + Undecaprenyl diphosphate galactose-rhamnose-mannose -> CDP + H+ + Undecaprenyl diphosphate galactose-rhamnose-mannose-abequose  (cytosol)

106. O-antigen Acetyl-Transferase
   Acetyl-CoA + Undecaprenyl diphosphate galactose-rhamnose-mannose-abequose -> CoA + Undecaprenyl diphosphate galactose-rhamnose-mannose-abequose-acetyl  (cytosol)

107. Glucose-1-phosphate thymidylyltransferase, EC 2.7.7.24
   DTTP + D-Glucose 1-phosphate + H+ -> DTDPglucose + Diphosphate  (cytosol)
   Genes: WP_067286489.1

108. DTDPglucose 4,6-dehydratase, EC 4.2.1.46
   DTDPglucose -> DTDP-4-dehydro-6-deoxy-D-glucose + H2O  (cytosol)
   Genes: WP_067286487.1 or WP_067292793.1 or WP_067295787.1

109. DTDP-4-dehydrorhamnose 3,5-epimerase, EC 5.1.3.13
   DTDP-4-dehydro-6-deoxy-D-glucose -> DTDP-4-dehydro-6-deoxy-L-mannose  (cytosol)
   Genes: WP_067286491.1

110. DTDP-4-dehydrorhamnose reductase, EC 1.1.1.133
   DTDP-4-dehydro-6-deoxy-L-mannose + H+ + NADPH -> DTDP-L-rhamnose + NADP+  (cytosol)
   Genes: WP_067286494.1 or WP_067290561.1

111. Rhamnosyl transferase
   DTDP-L-rhamnose + Undecaprenyl diphosphate galactose -> DTDP + H+ + Undecaprenyl diphosphate galactose-rhamnose  (cytosol)

112. Mannosyl transferase
   GDP-D-mannose + Undecaprenyl diphosphate galactose-rhamnose -> GDP + H+ + Undecaprenyl diphosphate galactose-rhamnose-mannose  (cytosol)

113. UTP-glucose-1-phosphate uridylyltransferase (irreversible), EC 2.7.7.9
   D-Glucose 1-phosphate + H+ + UTP -> Diphosphate + UDPglucose  (cytosol)
   Genes: WP_067298796.1

114. UDPglucose 6-dehydrogenase, EC 1.1.1.22
   H2O + 2 NAD+ + UDPglucose -> 3 H+ + 2 NADH + UDP-D-glucuronate  (cytosol)
   Genes: WP_067286496.1 or WP_067295849.1

115. Glutamine-fructose-6-phosphate transaminase, EC 2.6.1.16
   D-Fructose 6-phosphate + L-Glutamine -> D-Glucosamine 6-phosphate + L-Glutamate  (cytosol)
   Genes: WP_067289264.1 or WP_067289474.1

116. Phosphoglucosamine mutase, EC 5.4.2.10
   D-Glucosamine 1-phosphate <-> D-Glucosamine 6-phosphate  (cytosol)
   Genes: WP_067288554.1

117. Glutamate racemase, EC 5.1.1.3
   D-Glutamate <-> L-Glutamate  (cytosol)
   Genes: WP_067287081.1

118. Mannose-1-phosphate guanylyltransferase (GDP), EC 2.7.7.22
   GDP + H+ + D-Mannose 1-phosphate -> GDP-D-mannose + Phosphate  (cytosol)
   Genes: WP_067286621.1 or WP_067287452.1 or WP_067298924.1

119. GDP-mannose mannosyl hydrolase
   GDP-D-mannose + H2O -> GDP + H+ + D-Mannose  (cytosol)
   Genes: WP_067286623.1

120. Murein D,D-carboxypeptidase (murein5px4p) (periplasm), EC 3.4.16.4
   H2O + Two disacharide linked murein units, pentapeptide crosslinked tetrapeptide (A2pm->D-ala) (middle of chain) -> D-Alanine + Two disacharide linked murein units, tetrapeptide corsslinked tetrapeptide (A2pm->D-ala) (middle of chain)  (extracellular space)
   Genes: WP_082708959.1

121. Murein D,D-carboxypeptidase (murein5px4px4p) (periplasm), EC 3.4.16.4
   H2O + Three disacharide linked murein units (pentapeptide crosslinked tetrapeptide (A2pm->D-ala) tetrapeptide corsslinked tetrapeptide (A2pm->D-ala)) (middle of chain) -> D-Alanine + Three disacharide linked murein units (tetrapeptide crosslinked tetrapeptide (A2pm->D-ala) & tetrapeptide corsslinked tetrapeptide (A2pm->D-ala)) (middle of chain)  (extracellular space)
   Genes: WP_082708959.1

122. Murein D,D-carboxypeptidase (murein5p5p) (periplasm), EC 3.4.16.4
   H2O + Two linked disacharide pentapeptide murein units (uncrosslinked, middle of chain) -> D-Alanine + Two linked disacharide pentapeptide and tetrapeptide murein units (uncrosslinked, middle of chain)  (extracellular space)
   Genes: WP_082708959.1

123. Murein D,D-carboxypeptidase (murein5p4p) (periplasm), EC 3.4.16.4
   H2O + Two linked disacharide pentapeptide and tetrapeptide murein units (uncrosslinked, middle of chain) -> D-Alanine + Two linked disacharide tetrapeptide murein units (uncrosslinked, middle of chain)  (extracellular space)
   Genes: WP_082708959.1

124. Murein D,D-carboxypeptidase (murein5p3p) (periplasm), EC 3.4.16.4
   H2O + Two linked disacharide pentapeptide and tripeptide murein units (uncrosslinked, middle of chain) -> D-Alanine + Two linked disacharide tetrapeptide and tripeptide murein units (uncrosslinked, middle of chain)  (extracellular space)
   Genes: WP_082708959.1

125. Myo-inositol 1-phosphatase, EC 3.1.3.25
   H2O + 1D-myo-Inositol 1-phosphate -> Myo-Inositol + Phosphate  (cytosol)
   Genes: WP_082709078.1

126. Undecaprenyl-diphosphatase
   H2O + Undecaprenyl diphosphate -> H+ + Phosphate + Undecaprenyl phosphate  (cytosol)
   Genes: WP_067298716.1 or WP_082708479.1

127. Undecaprenol-phosphate galactosephosphotransferase
   2 H+ + Undecaprenyl phosphate + UDPgalactose -> UMP + Undecaprenyl diphosphate galactose  (cytosol)

128. Undecaprenyl-diphosphatase (periplasm)
   H2O + Undecaprenyl diphosphate -> H+ + Phosphate + Undecaprenyl phosphate  (extracellular space)
   Genes: WP_067298716.1

Genes: WP_067290527.1, WP_082708736.1, WP_067288919.1, WP_067288960.1, WP_067292297.1, WP_067298630.1, WP_067298746.1, WP_067290531.1, WP_067292291.1, WP_067292887.1, WP_067296634.1, WP_067295963.1, WP_067298767.1, WP_067297999.1, WP_067298335.1, WP_067291983.1, WP_067287019.1, WP_067288610.1, WP_067291140.1, WP_067292559.1, WP_067298687.1, WP_067289262.1, WP_067286489.1, WP_067298796.1, WP_067286623.1, WP_067289264.1, WP_067289474.1, WP_067287081.1, WP_067286621.1, WP_067287452.1, WP_067298924.1, WP_082708959.1, WP_082709078.1, WP_067298772.1, WP_067288554.1, WP_067286491.1, WP_067286494.1, WP_067290561.1, WP_067286487.1, WP_067292793.1, WP_067295787.1, WP_067298774.1, WP_067298644.1, WP_067298769.1, WP_067298771.1, WP_067298768.1, WP_082708700.1, WP_067298716.1, WP_082708479.1, WP_067286496.1, WP_067295849.1, WP_067298773.1